One subsystem of Flavobacterium_frigidarium_S25_bc21_testmultiplegenomes (TheMEMOLab/SalmonMicrobialGenomeAtlas_SMGA), a genome-scale metabolic model of Flavobacterium frigidarium: 10 reactions and 6 genes.
The model file names no subsystems; reactions are grouped by the subsystem or pathway that their identifiers have in BiGG, VMH, KEGG or MetaCyc, so a group may be only a fragment of its pathway.

1. Mevalonate NADP plus oxidoreductase CoA acylating, EC 1.1.1.34
   2 H+ + 2 NADPH + Hydroxymethylglutaryl CoA → 2 NADP+ + CoA + mev_R  (cytosol)
   Genes: Flavobacterium_frigidarium_S25_bc21__testmultiplegenomes.RAST.CDS.1285

2. ATP R mevalonate 5 phosphotransferase, EC 2.7.1.36
   ATP + mev_R → H+ + ADP + R 5 Phosphomevalonate  (cytosol)
   Genes: Flavobacterium_frigidarium_S25_bc21__testmultiplegenomes.RAST.CDS.1286

3. ATP R 5 phosphomevalonate phosphotransferase, EC 2.7.4.2
   ATP + H+ + R 5 Phosphomevalonate → ADP + R 5 Diphosphomevalonate  (cytosol)
   Genes: Flavobacterium_frigidarium_S25_bc21__testmultiplegenomes.RAST.CDS.1324

4. ATP R 5 diphosphomevalonate carboxy lyase adding ATP isopentenyl diphosphate forming, EC 4.1.1.33
   ATP + R 5 Diphosphomevalonate → ADP + Phosphate + CO2 + Isopentenyl diphosphate  (cytosol)
   Genes: Flavobacterium_frigidarium_S25_bc21__testmultiplegenomes.RAST.CDS.1321

5. Isopentenyl diphosphate delta3 delta2 isomerase, EC 5.3.3.2
   Isopentenyl diphosphate ⇌ Dimethylallyl diphosphate  (cytosol)
   Genes: Flavobacterium_frigidarium_S25_bc21__testmultiplegenomes.RAST.CDS.1046

6. GPPSYN RXN, EC 2.5.1.1
   Isopentenyl diphosphate + Dimethylallyl diphosphate → H+ + Diphosphate + Geranyl diphosphate  (cytosol)
   Genes: unknown gene

7. Geranyl diphosphate isopentenyl diphosphate geranyltrans transferase, EC 2.5.1.10
   Isopentenyl diphosphate + Geranyl diphosphate → H+ + Diphosphate + Farnesyl diphosphate  (cytosol)
   Genes: unknown gene

8. trans trans Farnesyl diphosphate isopentenyl diphosphate farnesyltranstransferase, EC 2.5.1.29
   Isopentenyl diphosphate + Farnesyl diphosphate → H+ + Diphosphate + Geranylgeranyl diphosphate  (cytosol)
   Genes: Flavobacterium_frigidarium_S25_bc21__testmultiplegenomes.RAST.CDS.1497

9. 2E 6E farnesyl diphosphate isopentenyl diphosphate farnesyltranstransferase adding 4 isopentenyl units, EC 2.5.1.30
   4 Isopentenyl diphosphate + Farnesyl diphosphate → 4 H+ + 4 Diphosphate + All-trans-Heptaprenyl diphosphate  (cytosol)
   Genes: unknown gene

10. 2E 6E farnesyl diphosphate isopentenyl diphosphate cistransferase adding 8 isopentenyl units, EC 2.5.1.31
   7 Isopentenyl diphosphate + Trans,trans,cis-Geranylgeranyl diphosphate → 7 H+ + 7 Diphosphate + Undecaprenyl diphosphate  (cytosol)
   Genes: unknown gene

Genes: Flavobacterium_frigidarium_S25_bc21__testmultiplegenomes.RAST.CDS.1321, Flavobacterium_frigidarium_S25_bc21__testmultiplegenomes.RAST.CDS.1046, Flavobacterium_frigidarium_S25_bc21__testmultiplegenomes.RAST.CDS.1497, Flavobacterium_frigidarium_S25_bc21__testmultiplegenomes.RAST.CDS.1285, Flavobacterium_frigidarium_S25_bc21__testmultiplegenomes.RAST.CDS.1286, Flavobacterium_frigidarium_S25_bc21__testmultiplegenomes.RAST.CDS.1324

Subsystem: Terpenoid backbone biosynthesis